Thymidylate biosynthesis in Geodermatophilus obscurus DSM 43160

Genome GCF_000025345.1 (Actinomycetota); 4 of 7 orthologous groups present.

- Dcd, dCTP deaminase (COG0717; EC 3.5.4.13): GOBS_RS23565 (WP_012950771.1, 196 aa)
- Dut, dUTP pyrophosphatase (dUTPase) (COG0756; EC 3.6.1.23): GOBS_RS09190 (WP_012948013.1, 164 aa)
- ThyA, Thymidylate synthase (COG0207; EC 2.1.1.45): GOBS_RS19225 (WP_041242514.1, 264 aa)
- Tmk, Thymidylate kinase (COG0125; EC 2.7.4.9): GOBS_RS01810 (WP_012946597.1, 209 aa), GOBS_RS03045 (WP_012946830.1, 225 aa), GOBS_RS22515 (WP_012950569.1, 727 aa)
Not found in this genome: NrdD (COG1328), Dut2 (COG4508), ThyX (COG1351)
